Pyrimidine biosynthesis in Thermospira aquatica F1F22

Genome GCF_023525255.1 (Spirochaetota); 9 of 10 orthologous groups present.

- PyrB, Asparta (COG0540; Hte carbamoyltransferase, catalytic subunit): KDW03_RS03930 (WP_271436096.1, 303 aa)
- AllB, Dihydroorotase (COG0044; EC 3.5.2.3): KDW03_RS05675 (WP_271436419.1, 427 aa)
- PyrD, Dihydroorotate dehydrogenase (COG0167; EC 1.3.5.2): KDW03_RS09700 (WP_271434879.1, 294 aa)
- PyrE, Orotate phosphoribosyltransferase (COG0461; EC 2.4.2.10): KDW03_RS08920 (WP_271434735.1, 197 aa)
- PyrF, Orotidine-5'-phosphate decarboxylase (COG0284; EC 4.1.1.23): KDW03_RS08925 (WP_271434736.1, 231 aa)
- Adk, Adenylate kinase (COG0563; EC 2.7.4.3): KDW03_RS05985 (WP_271434184.1, 216 aa)
- PyrH, Uridylate kinase (COG0528; EC 2.7.4.22): KDW03_RS12110 (WP_271435333.1, 240 aa)
- Ndk, Nucleoside diphosphate kinase (COG0105; EC 2.7.4.6): KDW03_RS09925 (WP_271434922.1, 150 aa)
- PyrG, CTP synthase (UTP-ammonia lyase) (COG0504; EC 6.3.4.2): KDW03_RS07160 (WP_271434407.1, 608 aa)
Not found in this genome: PyrC (COG0418)
